# Alcoholism - Rhinolophus ferrumequinum (greater horseshoe bat)
KEGG pathway rfq05034
Organism: Rhinolophus ferrumequinum (greater horseshoe bat) (Eukaryotes > Animals > Mammals > Chiroptera)
Projected from a reference pathway through KEGG orthologs, so not all of it need apply to this organism.
Class: Human Diseases > Substance dependence

Alcoholism, also called dependence on alcohol (ethanol), is a chronic relapsing disorder that is progressive and has serious detrimental health outcomes. As one of the primary mediators of the rewarding effects of alcohol, dopaminergic ventral tegmental area (VTA) projections to the nucleus accumbens (NAc) have been identified. Acute exposure to alcohol stimulates dopamine release into the NAc, which activates D1 receptors, stimulating PKA signaling and subsequent CREB-mediated gene expression, whereas chronic alcohol exposure leads to an adaptive downregulation of this pathway, in particular of CREB function. The decreased CREB function in the NAc may promote the intake of drugs of abuse to achieve an increase in reward and thus may be involved in the regulation of positive affective states of addiction. PKA signaling also affects NMDA receptor activity and may play an important role in neuroadaptation in response to chronic alcohol exposure.

Interactions and regulation (reference wiring, genes placed by orthology):
* Key: -> activation, -| inhibition, => induced expression, =| repressed expression, --- binding, -+- dissociation, ..> indirect effect, -/- lost interaction, ... state change.
* Ethanol -| GRIN1 group (GRIN1, GRIN2A, GRIN2B, GRIN2C, GRIN2D, GRIN3A, GRIN3B)
* HDAC2 group (HDAC2, HDAC1, HDAC3, HDAC5, HDAC4, HDAC6, HDAC7, HDAC8, HDAC9, HDAC10, HDAC11) --- the complex of 117012383 [H2A] group (117012383 [H2A], 117014444 [H2A], 117014445 [H2A], 117014499 [H2A], 117014500 [H2A], 117014577 [H2A], 117014807 [H2A], 117015317 [H2A], 117015318 [H2A], 117015319 [H2A], 117015320 [H2A], 117015321 [H2A], 117015322 [H2A], 117015324 [H2A], 117015325 [H2A], 117015326 [H2A], 117015327 [H2A], 117015348 [H2A], 117015349 [H2A], 117016396 [H2A], 117016508 [H2A], 117018192 [H2A], 117021938 [H2A], 117023129 [H2A], 117029315 [H2A], 117029595 [H2A], 117029831 [H2A], 117030243 [H2A], 117030293 [H2A], 117035990 [H2A], 117036728 [H2A]) + H2BN1 group (H2BN1, 117014497 [H2B], 117014501 [H2B], 117014502 [H2B], 117014581 [H2B], 117014845 [H2B], 117014955 [H2B], 117015256 [H2B], 117015314 [H2B], 117015328 [H2B], 117015329 [H2B], 117015330 [H2B], 117015332 [H2B], 117015333 [H2B], 117015334 [H2B], 117015335 [H2B], 117015336 [H2B], 117015337 [H2B], 117015338 [H2B], 117015339 [H2B], 117017973 [H2B], 117020202 [H2B], 117024595 [H2B], 117037305 [H2B], 117037393 [H2B], 117037457 [H2B])
* HAT1/117021382 [HAT1] --- the complex of 117014301 [H4] group (117014301 [H4], 117014503 [H4], 117014504 [H4], 117015341 [H4], 117015342 [H4], 117015343 [H4], 117015344 [H4], 117015346 [H4], 117015347 [H4], 117015350 [H4], 117015351 [H4], 117015352 [H4], 117028652 [H4]) + H3-4 group (H3-4, 117011833 [H3], 117013282 [H3], 117014498 [H3], 117014576 [H3], 117014580 [H3], 117015086 [H3], 117015313 [H3], 117015315 [H3], 117015316 [H3], 117016507 [H3], 117016896 [H3], 117018564 [H3], 117020864 [H3], 117021221 [H3], 117021769 [H3], 117022631 [H3], 117022801 [H3], 117027371 [H3], 117029546 [H3], 117029793 [H3], 117030730 [H3], 117035877 [H3])
* Dopamine -> DRD2; DRD1
* DRD2 -> GNAI1 group (GNAI1, GNAI3, GNAI2, GNAO1, GNB1, GNB2, GNB3, GNB4, GNB5, GNG2, GNG3, GNG4, GNG5, GNG7, GNG8, GNG10, GNG11, GNG12, GNG14, GNG13, GNGT1, GNGT2, 117013994 [GNG5])
* GNAI1 group -> ADCY5
* ADCY5 -> 3',5'-Cyclic AMP
* 3',5'-Cyclic AMP -> PRKACB/PRKACA
* PRKACB/PRKACA -> CREB1 group (CREB1, ATF2, ATF4, CREB3L4, CREB3L2, CREB3L1, CREB3, CREB3L3, CREB5, ATF6B) (phosphorylation)
* CREB1 group => CRH; NPY; BDNF
* BDNF -> NTRK2
* DRD1 -> GNAS/117015708 [GNAS]
* GNAS/117015708 [GNAS] -> ADCY5
* Ethanol -| SLC29A1/SLC29A2/SLC29A3
* Adenosine -> ADORA2A/ADORA2B
* ADORA2A/ADORA2B -> GNAS/117015708 [GNAS]
* SOS2/SOS1 -> HRAS group (HRAS, KRAS, NRAS, 117013636 [HRAS])
* HRAS group -> ARAF/BRAF/RAF1
* ARAF/BRAF/RAF1 -> MAP2K1 (phosphorylation)
* MAP2K1 -> MAPK1 (phosphorylation)
* MAPK1 => PDYN (indirect effect)
* CALM1 group (CALM1, CALML4, CALML6, CALM2, CALM3, 117013546 [CALM], 117019182 [CALM], 117019237 [CALM]) -> CAMKK1/CAMKK2; HRAS group
* MAPK1 -> CREB1 group (indirect effect)
* CREB1 group => FOSB
* CAMKK1/CAMKK2 -> CAMK4
* CAMK4 -> CREB1 group (phosphorylation)
* PKIA -| PRKACB/PRKACA
* PRKACB/PRKACA -> PPP1R1B; GRIN1 group (phosphorylation)
* PPP1R1B -| PPP1CC/PPP1CA/PPP1CB
* PPP1CC/PPP1CA/PPP1CB -| GRIN1 group (dephosphorylation)

Genes:
* 117022945: amine oxidase [flavin-containing] A [K00274; EC 1.4.3.4]
* MAOB (117027707): amine oxidase [flavin-containing] B [K00274; EC 1.4.3.4]
* TH (117030018): tyrosine 3-monooxygenase [K00501; EC 1.14.16.2]
* CAMKK1 (117012970): calcium/calmodulin-dependent protein kinase kinase 1 [K00908; EC 2.7.11.17]
* DDC (117012174): aromatic-L-amino-acid decarboxylase isoform X1 [K01593; EC 4.1.1.28, 4.1.1.105]
* 117013546: calmodulin-1-like [K02183]
* 117019182: calmodulin-like [K02183]
* 117019237: calmodulin-like protein 3 [K02183]
* CALM1 (117022841): calmodulin-1 [K02183]
* CALML4 (117023064): LOW QUALITY PROTEIN: calmodulin-like protein 4 [K02183]
* CALML6 (117026472): calmodulin-like protein 6 [K02183]
* CALM2 (117033010): calmodulin-2 [K02183]
* CALM3 (117034856): calmodulin-3 [K02183]
* 117013636: GTPase HRas-like [K02833]
* HRAS (117029835): LOW QUALITY PROTEIN: GTPase HRas [K02833]
* SOS2 (117022939): son of sevenless homolog 2 isoform X1 [K03099]
* SOS1 (117032869): son of sevenless homolog 1 isoform X1 [K03099]
* DRD1 (117016476): D(1A) dopamine receptor [K04144]
* DRD2 (117031342): D(2) dopamine receptor isoform X1 [K04145]
* ADORA2A (117017888): adenosine receptor A2a [K04266]
* ADORA2B (117013484): adenosine receptor A2b [K04267]
* PRKACB (117027001): cAMP-dependent protein kinase catalytic subunit beta isoform X1 [K04345; EC 2.7.11.11]
* PRKACA (117037860): cAMP-dependent protein kinase catalytic subunit alpha [K04345; EC 2.7.11.11]
* GNG12 (117027381): guanine nucleotide-binding protein G(I)/G(S)/G(O) subunit gamma-12 [K04347]
* GNG14 (117038030): putative guanine nucleotide-binding protein G(I)/G(S)/G(O) subunit gamma-14 [K04347]
* BDNF (117029758): LOW QUALITY PROTEIN: brain-derived neurotrophic factor [K04355]
* NTRK2 (117032168): BDNF/NT-3 growth factors receptor isoform X1 [K04360; EC 2.7.10.1]
* GRB2 (117013296): growth factor receptor-bound protein 2 [K04364]
* BRAF (117018062): serine/threonine-protein kinase B-raf isoform X1 [K04365; EC 2.7.11.1]
* RAF1 (117037259): RAF proto-oncogene serine/threonine-protein kinase isoform X1 [K04366; EC 2.7.11.1]
* MAP2K1 (117022968): dual specificity mitogen-activated protein kinase kinase 1 [K04368; EC 2.7.12.2]
* MAPK1 (117017296): mitogen-activated protein kinase 1 [K04371; EC 2.7.11.24]
* ATF4 (117028134): cyclic AMP-dependent transcription factor ATF-4 [K04374]
* ATF2 (117025773): cyclic AMP-dependent transcription factor ATF-2 isoform X1 [K04450]
* GNAO1 (117034411): guanine nucleotide-binding protein G(o) subunit alpha isoform X1 [K04534]
* GNB1 (117026721): guanine nucleotide-binding protein G(I)/G(S)/G(T) subunit beta-1 [K04536]
* GNB2 (117025270): guanine nucleotide-binding protein G(I)/G(S)/G(T) subunit beta-2 [K04537]
* GNB4 (117014467): guanine nucleotide-binding protein subunit beta-4 [K04538]
* GNB5 (117023601): guanine nucleotide-binding protein subunit beta-5 [K04539]
* GNG3 (117030010): guanine nucleotide-binding protein G(I)/G(S)/G(O) subunit gamma-3 [K04540]
* GNG4 (117018688): guanine nucleotide-binding protein G(I)/G(S)/G(O) subunit gamma-4 [K04541]
* 117013994: guanine nucleotide-binding protein G(I)/G(S)/G(O) subunit gamma-5-like [K04542]
* GNG5 (117026503): guanine nucleotide-binding protein G(I)/G(S)/G(O) subunit gamma-5 [K04542]
* GNG7 (117037607): guanine nucleotide-binding protein G(I)/G(S)/G(O) subunit gamma-7 [K04543]
* GNG8 (117035136): guanine nucleotide-binding protein G(I)/G(S)/G(O) subunit gamma-8 [K04544]
* GNG10 (117032086): guanine nucleotide-binding protein G(I)/G(S)/G(O) subunit gamma-10 [K04545]
* GNG11 (117012111): guanine nucleotide-binding protein G(I)/G(S)/G(O) subunit gamma-11 [K04546]
* GNG13 (117019395): guanine nucleotide-binding protein G(I)/G(S)/G(O) subunit gamma-13 [K04547]
* GNGT1 (117012455): guanine nucleotide-binding protein G(T) subunit gamma-T1 [K04548]
* GNGT2 (117013107): guanine nucleotide-binding protein G(I)/G(S)/G(O) subunit gamma-T2 [K04549]
* GNAI1 (117012484): guanine nucleotide-binding protein G(i) subunit alpha-1 [K04630]
* GNAI3 (117014645): guanine nucleotide-binding protein G(i) subunit alpha [K04630]
* GNAI2 (117036905): guanine nucleotide-binding protein G(i) subunit alpha-2 [K04630]
* GNAS (117015705): guanine nucleotide-binding protein G(s) subunit alpha isoforms XLas isoform X1 [K04632]
* 117015708: neuroendocrine secretory protein 55 [K04632]
* SLC6A3 (117024975): solute carrier family 6 (neurotransmitter transporter, dopamine) member 3 [K05036]
* GRIN1 (117031907): glutamate receptor ionotropic, NMDA 1 isoform X1 [K05208]
* GRIN2A (117019640): glutamate receptor ionotropic, NMDA 2A [K05209]
* GRIN2B (117029473): glutamate receptor ionotropic, NMDA 2B [K05210]
* GRIN2C (117013780): glutamate receptor ionotropic, NMDA 2C isoform X1 [K05211]
* GRIN2D (117034330): glutamate receptor ionotropic, NMDA 2D [K05212]
* GRIN3A (117032504): glutamate receptor ionotropic, NMDA 3A [K05213]
* GRIN3B (117037567): glutamate receptor ionotropic, NMDA 3B [K05214]
* NPY (117012380): pro-neuropeptide Y [K05232]
* CRH (117033982): corticoliberin [K05256]
* CAMK4 (117024996): calcium/calmodulin-dependent protein kinase type IV [K05869; EC 2.7.11.17]
* CREB1 (117025697): cyclic AMP-responsive element-binding protein 1 isoform X1 [K05870]
* HDAC2 (117020431): histone deacetylase 2 [K06067; EC 3.5.1.98]
* HDAC1 (117027584): histone deacetylase 1 [K06067; EC 3.5.1.98]
* PPP1CC (117017501): serine/threonine-protein phosphatase PP1-gamma catalytic subunit [K06269; EC 3.1.3.16]
* PPP1CA (117029941): serine/threonine-protein phosphatase PP1-alpha catalytic subunit [K06269; EC 3.1.3.16]
* PPP1CB (117032986): serine/threonine-protein phosphatase PP1-beta catalytic subunit [K06269; EC 3.1.3.16]
* SHC1 (117014851): SHC-transforming protein 1 isoform X1 [K06279]
* CAMKK2 (117017317): calcium/calmodulin-dependent protein kinase kinase 2 isoform X1 [K07359; EC 2.7.11.17]
* GNB3 (117028938): guanine nucleotide-binding protein G(I)/G(S)/G(T) subunit beta-3 [K07825]
* GNG2 (117023859): guanine nucleotide-binding protein G(I)/G(S)/G(O) subunit gamma-2 isoform X1 [K07826]
* KRAS (117028978): GTPase KRas isoform X1 [K07827]
* NRAS (117014672): GTPase NRas [K07828]
* ADCY5 (117031053): adenylate cyclase type 5 isoform X1 [K08045; EC 4.6.1.1]
* SLC18A2 (117036440): MFS transporter, DHA1 family, solute carrier family 18 (vesicular amine transporter), member A1/2 [K08155]
* SLC18A1 (117038047): MFS transporter, DHA1 family, solute carrier family 18 (vesicular amine transporter), member A1/2 [K08155]
* ARAF (117022263): serine/threonine-protein kinase A-Raf [K08845; EC 2.7.11.1]
* FOSB (117035643): protein fosB isoform X1 [K09029]
* CREB5 (117012438): cyclic AMP-responsive element-binding protein 5 isoform X1 [K09047]
* CREB3L4 (117015251): cyclic AMP-responsive element-binding protein 3-like protein 4 isoform X1 [K09048]
* CREB3L2 (117018063): cyclic AMP-responsive element-binding protein 3-like protein 2 isoform X1 [K09048]
* CREB3L1 (117031331): cyclic AMP-responsive element-binding protein 3-like protein 1 [K09048]
* CREB3 (117031476): cyclic AMP-responsive element-binding protein 3 [K09048]
* CREB3L3 (117037901): cyclic AMP-responsive element-binding protein 3-like protein 3 isoform X1 [K09048]
* ATF6B (117016491): cyclic AMP-dependent transcription factor ATF-6 beta [K09049]
* 117012383: histone H2A.V [K11251]
* 117014444: histone H2A type 2-B [K11251]
* 117014445: histone H2A type 2-C [K11251]
* 117014499: histone H2A type 2-A [K11251]
* 117014500: histone H2A type 2-A [K11251]
* 117014577: histone H2A type 1-H-like [K11251]
* 117014807: histone H2A type 1-A [K11251]
* 117015317: histone H2A type 1 [K11251]
* 117015318: histone H2A type 1 [K11251]
* 117015319: histone H2A type 1 [K11251]
* 117015320: histone H2A type 1 [K11251]
* 117015321: histone H2A type 1 [K11251]
* 117015322: histone H2A type 1 [K11251]
* 117015324: histone H2A type 1 [K11251]
* 117015325: histone H2A type 1 [K11251]
* 117015326: histone H2A type 1 [K11251]
* 117015327: histone H2A type 1-H-like [K11251]
* 117015348: histone H2A type 1-like [K11251]
* 117015349: histone H2A type 1 [K11251]
* 117016396: core histone macro-H2A.1 isoform X1 [K11251]
* 117016508: histone H2A type 3 [K11251]
* 117018192: histone H2A.Z-like [K11251]
* 117021938: histone H2A.Z [K11251]
* 117023129: histone H2A-Bbd type 1-like [K11251]
* 117029315: histone H2A.J [K11251]
* 117029595: histone H2AX [K11251]
* 117029831: histone H2A.Z-like [K11251]
* 117030243: histone H2A-Bbd type 2/3-like [K11251]
* 117030293: histone H2A-Bbd type 2/3-like [K11251]
* 117035990: LOW QUALITY PROTEIN: core histone macro-H2A.2 [K11251]
* 117036728: histone H2A.Z-like [K11251]
* H2BN1 (117013955): histone H2B-like [K11252]
* 117014497: histone H2B type 2-F-like [K11252]
* 117014501: histone H2B type 2-E [K11252]
* 117014502: histone H2B type 2-E [K11252]
* 117014581: histone H2B type 1-C/E/F/G/I-like [K11252]
* 117014845: histone H2B type 1-A [K11252]
* 117014955: histone H2B type 1-A-like [K11252]
* 117015256: histone H2B type 2-E [K11252]
* 117015314: histone H2B type 1-M isoform X1 [K11252]
* 117015328: histone H2B type 1-C/E/F/G/I [K11252]
* 117015329: histone H2B type 1-C/E/F/G/I [K11252]
* 117015330: histone H2B type 1-C/E/F/G/I [K11252]
* 117015332: histone H2B type 1-C/E/F/G/I [K11252]
* 117015333: histone H2B type 1-K [K11252]
* 117015334: histone H2B type 1-C/E/F/G/I [K11252]
* 117015335: histone H2B type 1-C/E/F/G/I [K11252]
* 117015336: histone H2B type 2-F-like [K11252]
* 117015337: histone H2B type 1-C/E/F/G/I [K11252]
* 117015338: histone H2B type 1-N [K11252]
* 117015339: histone H2B type 1-C/E/F/G/I [K11252]
* 117017973: late histone H2B.L4 [K11252]
* 117020202: histone H2B type 1-M-like [K11252]
* 117024595: histone H2B subacrosomal variant-like [K11252]
* 117037305: histone H2B type F-M-like [K11252]
* 117037393: late histone H2B.L4-like [K11252]
* 117037457: late histone H2B.L4-like [K11252]
* 117011833: histone H3.3A-like [K11253]
* 117013282: histone H3.3A [K11253]
* 117014498: histone H3 [K11253]
* 117014576: histone H3.v1-like [K11253]
* 117014580: uncharacterized protein LOC117014580 [K11253]
* 117015086: uncharacterized protein LOC117015086 [K11253]
* 117015313: histone H3.1-like [K11253]
* 117015315: histone H3.1 [K11253]
* 117015316: histone H3.1 [K11253]
* 117016507: histone H3.3A-like [K11253]
* H3-4 (117016511): histone H3.1 [K11253]
* 117016896: histone H3.3A-like [K11253]
* 117018564: histone H3.3A [K11253]
* 117020864: histone H3.3A [K11253]
* 117021221: histone H3-like centromeric protein A [K11253]
* 117021769: histone H3.3A-like [K11253]
* 117022631: histone H3.3A-like [K11253]
* 117022801: histone H3.3A-like [K11253]
* 117027371: histone H3.3A-like [K11253]
* 117029546: histone H3.3A-like [K11253]
* 117029793: histone H3.3A-like [K11253]
* 117030730: histone H3.3A [K11253]
* 117035877: histone H3.3A-like [K11253]
* 117014301: histone H4 [K11254]
* 117014503: histone H4 [K11254]
* 117014504: histone H4 [K11254]
* 117015341: histone H4 [K11254]
* 117015342: histone H4 [K11254]
* 117015343: histone H4 [K11254]
* 117015344: histone H4 [K11254]
* 117015346: histone H4 [K11254]
* 117015347: histone H4 [K11254]
* 117015350: histone H4 [K11254]
* 117015351: histone H4 [K11254]
* 117015352: histone H4 [K11254]
* 117028652: LOW QUALITY PROTEIN: histone H4 [K11254]
* 117021382: histone acetyltransferase type B catalytic subunit-like [K11303; EC 2.3.1.48]
* HAT1 (117025482): histone acetyltransferase type B catalytic subunit isoform X1 [K11303; EC 2.3.1.48]
* HDAC3 (117016952): LOW QUALITY PROTEIN: histone deacetylase 3 [K11404; EC 3.5.1.98]
* HDAC8 (117025997): histone deacetylase 8 isoform X1 [K11405; EC 3.5.1.98]
* HDAC5 (117012926): histone deacetylase 5 isoform X1 [K11406; EC 3.5.1.98]
* HDAC4 (117025827): histone deacetylase 4 isoform X1 [K11406; EC 3.5.1.98]
* HDAC6 (117026183): histone deacetylase 6 isoform X1 [K11407; EC 3.5.1.98]
* HDAC7 (117028269): histone deacetylase 7 isoform X1 [K11408; EC 3.5.1.98]
* HDAC9 (117012448): histone deacetylase 9 isoform X1 [K11409; EC 3.5.1.98]
* HDAC11 (117038429): LOW QUALITY PROTEIN: histone deacetylase 11 [K11418; EC 3.5.1.98]
* SLC29A1 (117020183): solute carrier family 29 (equilibrative nucleoside transporter), member 1/2/3 [K15014]
* SLC29A2 (117031179): solute carrier family 29 (equilibrative nucleoside transporter), member 1/2/3 [K15014]
* SLC29A3 (117036394): solute carrier family 29 (equilibrative nucleoside transporter), member 1/2/3 [K15014]
* PPP1R1B (117012976): protein phosphatase 1 regulatory subunit 1B [K15494]
* PDYN (117015702): proenkephalin-B [K15840]
* PKIA (117033966): cAMP-dependent protein kinase inhibitor alpha [K15985]
* SHC2 (117037962): SHC-transforming protein 2 isoform X1 [K17447]
* SHC3 (117031898): SHC-transforming protein 3 [K17448]
* SHC4 (117023566): SHC-transforming protein 4 isoform X1 [K17449]
* HDAC10 (117029135): polyamine deacetylase HDAC10 isoform X1 [K18671; EC 3.5.1.98]
